Organism: Pigmentiphaga kullae. Proteins placed by automatic annotation (unreviewed entries).

Sub-pathway: IMP from 5-formamido-1-(5-phospho-D-ribosyl)imidazole-4-carboxamide
Step 1 of 1: IMP cyclohydrolase (EC 3.5.4.10); phosphoribosylaminoimidazolecarboxamide formyltransferase (EC 2.1.2.3). Genes: purH (EV675_4849, A0A4Q7N813)
  IMP + H2O = 5-formamido-1-(5-phospho-D-ribosyl)imidazole-4-carboxamide [RHEA:18445]
  (6R)-10-formyltetrahydrofolate + 5-amino-1-(5-phospho-beta-D-ribosyl)imidazole-4-carboxamide = 5-formamido-1-(5-phospho-D-ribosyl)imidazole-4-carboxamide + (6S)-5,6,7,8-tetrahydrofolate [RHEA:22192]

Sub-pathway: N(1)-(5-phospho-D-ribosyl)glycinamide from 5-phospho-alpha-D-ribose 1-diphosphate
Step 1 of 2: amidophosphoribosyltransferase (EC 2.4.2.14). Genes: purF (EV675_3900, A0A4Q7NF32)
  5-phospho-beta-D-ribosylamine + L-glutamate + diphosphate = 5-phospho-alpha-D-ribose 1-diphosphate + L-glutamine + H2O [RHEA:14905]
Step 2 of 2: phosphoribosylamine--glycine ligase (EC 6.3.4.13). Genes: purD (EV675_4428, A0A4Q7NFH4)
  5-phospho-beta-D-ribosylamine + glycine + ATP = N(1)-(5-phospho-beta-D-ribosyl)glycinamide + ADP + phosphate + H(+) [RHEA:17453]

Sub-pathway: N(2)-formyl-N(1)-(5-phospho-D-ribosyl)glycinamide from N(1)-(5-phospho-D-ribosyl)glycinamide (10-formyl THF route)
Step 1 of 1: phosphoribosylglycinamide formyltransferase 1 (EC 2.1.2.2). Genes: purN (EV675_5316, A0A4Q7N996)
  N(1)-(5-phospho-beta-D-ribosyl)glycinamide + (6R)-10-formyltetrahydrofolate = N(2)-formyl-N(1)-(5-phospho-beta-D-ribosyl)glycinamide + (6S)-5,6,7,8-tetrahydrofolate + H(+) [RHEA:15053]

Sub-pathway: N(2)-formyl-N(1)-(5-phospho-D-ribosyl)glycinamide from N(1)-(5-phospho-D-ribosyl)glycinamide (formate route)
Step 1 of 1: phosphoribosylglycinamide formyltransferase 2 (EC 6.3.1.21). Genes: purT (EV675_3548, A0A4Q7ND92)
  N(1)-(5-phospho-beta-D-ribosyl)glycinamide + formate + ATP = N(2)-formyl-N(1)-(5-phospho-beta-D-ribosyl)glycinamide + ADP + phosphate + H(+) [RHEA:24829]

Sub-pathway: 5-amino-1-(5-phospho-D-ribosyl)imidazole from N(2)-formyl-N(1)-(5-phospho-D-ribosyl)glycinamide
Step 1 of 2: phosphoribosylformylglycinamidine synthase (EC 6.3.5.3). Genes: purL (EV675_3053, A0A4Q7NBR9)
  N(2)-formyl-N(1)-(5-phospho-beta-D-ribosyl)glycinamide + L-glutamine + ATP + H2O = 2-formamido-N(1)-(5-O-phospho-beta-D-ribosyl)acetamidine + L-glutamate + ADP + phosphate + H(+) [RHEA:17129]
Step 2 of 2: phosphoribosylformylglycinamidine cyclo-ligase (EC 6.3.3.1). Genes: purM (EV675_4995, A0A4Q7N8G5)
  2-formamido-N(1)-(5-O-phospho-beta-D-ribosyl)acetamidine + ATP = 5-amino-1-(5-phospho-beta-D-ribosyl)imidazole + ADP + phosphate + H(+) [RHEA:23032]

Sub-pathway: 5-amino-1-(5-phospho-D-ribosyl)imidazole-4-carboxylate from 5-amino-1-(5-phospho-D-ribosyl)imidazole (N5-CAIR route)
Step 1 of 2: 5-(carboxyamino)imidazole ribonucleotide synthase (EC 6.3.4.18). Genes: purK (EV675_4623, A0A4Q7N7Q9)
  5-amino-1-(5-phospho-beta-D-ribosyl)imidazole + hydrogencarbonate + ATP = 5-carboxyamino-1-(5-phospho-D-ribosyl)imidazole + ADP + phosphate + 2 H(+) [RHEA:19317]
Step 2 of 2: 5-(carboxyamino)imidazole ribonucleotide mutase (EC 5.4.99.18). Genes: purE (EV675_4622, A0A4Q7N7J1)
  5-carboxyamino-1-(5-phospho-D-ribosyl)imidazole + H(+) = 5-amino-1-(5-phospho-D-ribosyl)imidazole-4-carboxylate [RHEA:13193]

Sub-pathway: 5-amino-1-(5-phospho-D-ribosyl)imidazole-4-carboxamide from 5-amino-1-(5-phospho-D-ribosyl)imidazole-4-carboxylate
Step 1 of 2: phosphoribosylaminoimidazolesuccinocarboxamide synthase (EC 6.3.2.6). Genes: purC (EV675_4608, A0A4Q7N7L0)
  5-amino-1-(5-phospho-D-ribosyl)imidazole-4-carboxylate + L-aspartate + ATP = (2S)-2-[5-amino-1-(5-phospho-beta-D-ribosyl)imidazole-4-carboxamido]succinate + ADP + phosphate + 2 H(+) [RHEA:22628]
Step 2 of 2: adenylosuccinate lyase (EC 4.3.2.2). Genes: EV675_2416 (A0A4Q7NN76)
  (2S)-2-[5-amino-1-(5-phospho-beta-D-ribosyl)imidazole-4-carboxamido]succinate = 5-amino-1-(5-phospho-beta-D-ribosyl)imidazole-4-carboxamide + fumarate [RHEA:23920]
  N(6)-(1,2-dicarboxyethyl)-AMP = fumarate + AMP [RHEA:16853]

Sub-pathway: formate from 10-formyl-5,6,7,8-tetrahydrofolate
Step 1 of 1: formyltetrahydrofolate deformylase (EC 3.5.1.10). Genes: purU (EV675_2319, A0A4Q7NM96)
  (6R)-10-formyltetrahydrofolate + H2O = (6S)-5,6,7,8-tetrahydrofolate + formate + H(+) [RHEA:19833]

Not placed at a step:
Other members. Genes: EV675_3775 (A0A4Q7NEQ8)

Pathway: IMP biosynthesis via de novo pathway (purine metabolism) in Pigmentiphaga kullae.
